A KEGG organism pathway
Organism: Staphylococcus saccharolyticus (Prokaryotes > Bacteria > Bacilli > Staphylococcus)
Projected from a reference pathway through KEGG orthologs, so not all of it need apply to this organism.

Reaction sequence 1
1. L-Aspartate => 4-Phospho-L-aspartate. ATP + L-Aspartate <=> ADP + 4-Phospho-L-aspartate (R00480, EC 2.7.2.4). Catalysed by aspartate kinase: I6I31_08745.
2. 4-Phospho-L-aspartate => L-Aspartate 4-semialdehyde. L-Aspartate 4-semialdehyde + Orthophosphate + NADP+ <=> 4-Phospho-L-aspartate + NADPH + H+ (R02291, EC 1.2.1.11). Catalysed by aspartate-semialdehyde dehydrogenase: I6I31_09045.
3. L-Aspartate 4-semialdehyde <=> L-Homoserine. L-Homoserine + NAD+ <=> L-Aspartate 4-semialdehyde + NADH + H+ (R01773, EC 1.1.1.3). Catalysed by homoserine dehydrogenase: I6I31_08750. Alternatively: L-Homoserine + NADP+ <=> L-Aspartate 4-semialdehyde + NADPH + H+ (R01775, EC 1.1.1.3). Catalysed by homoserine dehydrogenase: I6I31_08750.
4. L-Homoserine => O-Phospho-L-homoserine. ATP + L-Homoserine <=> ADP + O-Phospho-L-homoserine (R01771, EC 2.7.1.39). Catalysed by homoserine kinase: I6I31_08760.
5. O-Phospho-L-homoserine => L-Threonine. O-Phospho-L-homoserine + H2O <=> L-Threonine + Orthophosphate (R01466, EC 4.2.3.1). Catalysed by threonine synthase: I6I31_08755.

Reaction sequence 2
1. Choline => Betaine aldehyde. Choline + Acceptor <=> Betaine aldehyde + Reduced acceptor (R01025, EC 1.1.99.1). Catalysed by choline dehydrogenase: betA (I6I31_02835).
2. Betaine aldehyde => Betaine. Betaine aldehyde + NAD+ + H2O <=> Betaine + NADH + 2 H+ (R02565, EC 1.2.1.8). Catalysed by betaine-aldehyde dehydrogenase: betB (I6I31_02840). Alternatively: Betaine aldehyde + NADP+ + H2O <=> Betaine + NADPH + 2 H+ (R02566, EC 1.2.1.8). Catalysed by betaine-aldehyde dehydrogenase: betB.

Reaction sequence 3
1. Glycine + Lipoylprotein <=> [Protein]-S8-aminomethyldihydrolipoyllysine + CO2 (R03425, EC 1.4.4.2). Catalysed by glycine cleavage system P protein (glycine dehydrogenase) subunit 1: gcvPA (I6I31_09755); glycine cleavage system P protein (glycine dehydrogenase) subunit 2: gcvPB (I6I31_09750).
2. [Protein]-S8-aminomethyldihydrolipoyllysine + Tetrahydrofolate <=> Dihydrolipoylprotein + 5,10-Methylenetetrahydrofolate + Ammonia (R04125, EC 2.1.2.10). Catalysed by glycine cleavage system T protein (aminomethyltransferase): gcvT (I6I31_09760).
3. Dihydrolipoylprotein => Lipoylprotein. Dihydrolipoylprotein + NAD+ <=> Lipoylprotein + NADH + H+ (R03815, EC 1.8.1.4). Catalysed by dihydrolipoyl dehydrogenase: lpdA (I6I31_07705), lpdA (I6I31_09650).
4. From the substrate of step 2: Glycine + Tetrahydrofolate => Ammonia + 5,10-Methylenetetrahydrofolate. Glycine + Tetrahydrofolate + NAD+ <=> 5,10-Methylenetetrahydrofolate + Ammonia + CO2 + NADH + H+ (R01221, EC 1.4.1.27). Catalysed by glycine cleavage system P protein (glycine dehydrogenase) subunit 1: gcvPA; glycine cleavage system P protein (glycine dehydrogenase) subunit 2: gcvPB; dihydrolipoyl dehydrogenase: lpdA; glycine cleavage system T protein (aminomethyltransferase): gcvT; glycine cleavage system H protein: gcvH (I6I31_06820).

Further reactions
- Glycine <=> L-Serine. 5,10-Methylenetetrahydrofolate + Glycine + H2O <=> Tetrahydrofolate + L-Serine (R00945, EC 2.1.2.1). Catalysed by glycine hydroxymethyltransferase: I6I31_00600.
- L-Serine => Pyruvate. L-Serine <=> Pyruvate + Ammonia (R00220, EC 4.3.1.17, 4.3.1.19). Catalysed by L-serine dehydratase: sdaAA (I6I31_02390), sdaAB (I6I31_02395); threonine dehydratase: tdcB (I6I31_04385).
- L-Threonine => 2-Oxobutanoate. L-Threonine <=> 2-Oxobutanoate + Ammonia (R00996, EC 4.3.1.19). Catalysed by threonine dehydratase: tdcB.
- D-Glycerate => 2-Phospho-D-glycerate. D-Glycerate + ATP <=> 2-Phospho-D-glycerate + ADP (R08572, EC 2.7.1.165). Catalysed by glycerate 2-kinase: I6I31_06455.
- 2-Phospho-D-glycerate <=> 3-Phospho-D-glycerate (R01518, EC 5.4.2.11, 5.4.2.12). Catalysed by 2,3-bisphosphoglycerate-dependent phosphoglycerate mutase: I6I31_02005; 2,3-bisphosphoglycerate-independent phosphoglycerate mutase: I6I31_06645.

Compounds on the reference map, across all species
CO2; Ammonia; Pyruvate; Glycine; Glyoxylate; L-Aspartate; L-Serine; L-Tryptophan; L-Cysteine; Tetrahydrofolate; 2-Oxobutanoate; Choline; 5,10-Methylenetetrahydrofolate; Hydroxypyruvate; L-Threonine; 3-Phospho-D-glycerate; Sarcosine; D-Glycerate; L-Homoserine; Creatine; 5-Aminolevulinate; L-Aspartate 4-semialdehyde; Methylglyoxal; Betaine aldehyde; Guanidinoacetate; 2-Phospho-D-glycerate; Betaine; D-Serine; 1,3-Diaminopropane; O-Phospho-L-serine; N,N-Dimethylglycine; O-Phospho-L-homoserine; [Protein]-S8-aminomethyldihydrolipoyllysine; Aminoacetone; Lipoylprotein; L-Cystathionine; Phosphatidylserine; Dihydrolipoylprotein; 4-Phospho-L-aspartate; (R)-1-Aminopropan-2-ol; 3-Phosphonooxypyruvate; L-2,4-Diaminobutanoate; L-2-Amino-3-oxobutanoic acid; L-Allothreonine; Ectoine; N(gamma)-Acetyldiaminobutyrate; 5-Hydroxyectoine; N(alpha)-Acetyl-L-2,4-diaminobutyrate

The pathway described above: Glycine, serine and threonine metabolism - Staphylococcus saccharolyticus
KEGG pathway ssac00260
Class: Metabolism > Amino acid metabolism

Serine is derived from 3-phospho-D-glycerate, an intermediate of glycolysis, and glycine is derived from serine. Threonine is an essential amino acid, which animals cannot synthesize. In bacteria and plants, threonine is derived from aspartate.

Modules complete in this genome
- Threonine biosynthesis, aspartate => homoserine => threonine (M00018)
- Betaine biosynthesis, choline => betaine (M00555)
- Glycine cleavage system (M00621)

Related pathways
- Glycolysis / Gluconeogenesis; Citrate cycle (TCA cycle); Purine metabolism; Alanine, aspartate and glutamate metabolism; Cysteine and methionine metabolism; Valine, leucine and isoleucine biosynthesis; Lysine biosynthesis; Arginine and proline metabolism; Cyanoamino acid metabolism; D-Amino acid metabolism; Glycerophospholipid metabolism; Pyruvate metabolism; Glyoxylate and dicarboxylate metabolism; Propanoate metabolism; Methane metabolism; Porphyrin metabolism; Sulfur metabolism
